AGORA2 Peptoniphilus lacrimalis 315 B: Pentose and glucuronate interconversions
Organism: Peptoniphilus lacrimalis 315 B
3 reactions and 3 genes.
Reactions are grouped by the subsystem they have in other AGORA2 strains.

reaction | equation | compartment | EC | gene rule | PMID
GLHAH: D-Galactono-1,4-lactone hydroxyacylhydrolase | gamma-D-Galactonolactone + Water ⇌ D-Galactonate + proton | cytoplasm | - | WP_004824249.1 | -
GLRNTPT: ATP:D-galacturonate 1-phosphotransferase | ATP + D-Galacturonate ⇌ ADP + D-Galacturonate 1-phosphate | cytoplasm | - | WP_004825493.1 | -
RB5PE: L-ribulose-5-phosphate 3-epimerase | L-Ribulose 5-phosphate ⇌ L-Xylulose 5-phosphate | cytoplasm | - | 596330.3.302_38.peg | -

Genes: WP_004824249.1, WP_004825493.1, 596330.3.302_38.peg